Biotin biosynthesis in Natronosalvus vescus CGA3

Genome GCF_023973145.1 (Euryarchaeota); 5 of 8 orthologous groups present.

- UbiE, Ubiquinone/menaquinone biosynthesis C-methylase UbiE/MenG (COG2226): NGM68_RS02840 (WP_252700138.1, 208 aa), NGM68_RS03025 (WP_252700174.1, 321 aa), NGM68_RS03530 (WP_252700268.1, 202 aa), NGM68_RS03665 (WP_252700295.1, 224 aa), NGM68_RS04955 (WP_252700538.1, 205 aa), NGM68_RS05295 (WP_252700604.1, 293 aa), NGM68_RS05625 (WP_252700664.1, 234 aa), NGM68_RS05770 (WP_252700692.1, 253 aa), NGM68_RS06055 (WP_252700744.1, 226 aa), NGM68_RS06985 (WP_252700928.1, 212 aa), NGM68_RS07725 (WP_311136066.1, 250 aa), NGM68_RS08875 (WP_252701278.1, 200 aa), NGM68_RS09135 (WP_252701327.1, 256 aa), NGM68_RS09605 (WP_252697869.1, 226 aa), NGM68_RS10355 (WP_252698051.1, 225 aa), NGM68_RS10715 (WP_252698120.1, 211 aa), NGM68_RS11540 (WP_252698277.1, 221 aa), NGM68_RS11720 (WP_252698309.1, 298 aa), NGM68_RS12000 (WP_252698394.1, 265 aa), NGM68_RS12035 (WP_252698415.1, 265 aa), NGM68_RS12240 (WP_252698503.1, 238 aa), NGM68_RS13650 (WP_252698788.1, 252 aa), NGM68_RS15115 (WP_252699065.1, 201 aa), NGM68_RS15585 (WP_252699149.1, 269 aa), NGM68_RS16965 (WP_252699403.1, 277 aa), NGM68_RS18000 (WP_252699596.1, 623 aa)
- CypX, Cytochrome P450 (COG2124; EC 1.14.14.46): NGM68_RS06325 (WP_252700798.1, 448 aa), NGM68_RS08500 (WP_252701210.1, 443 aa), NGM68_RS15700 (WP_252699170.1, 475 aa)
- BioF, 7-keto-8-aminopelargonate synthetase (COG0156; EC 2.3.1.47): NGM68_RS15905 (WP_252699209.1, 418 aa)
- BioA, Adenosylmethionine-8-amino-7-oxononanoate aminotransferase (COG0161; EC 2.6.1.62): NGM68_RS03625 (WP_252700287.1, 444 aa), NGM68_RS16735 (WP_252699360.1, 470 aa)
- BirA2, Biotin-protein ligase (COG0340; EC 6.3.4.15): NGM68_RS08115 (WP_252701141.1, 316 aa)
Not found in this genome: BioW (COG1424), BioD (COG0132), BioB (COG0502)
